Fructose and mannose metabolism in Alloprevotella tannerae ATCC 51259
Subsystem of AGORA2 Alloprevotella tannerae ATCC 51259, a genome-scale metabolic model of Alloprevotella tannerae ATCC 51259, version 2.01. It holds 10 reactions and 20 genes.

1. D-Fructose 1-Phosphate D-Glyceraldehyde-3-Phosphate-Lyase, EC 4.1.2.13
   D-Fructose 1-phosphate <=> Dihydroxyacetone phosphate + D-Glyceraldehyde  (cytosol)
   Genes: g.2651.peg.4616 or g.2651.peg.3219

2. Triokinase, EC 2.7.1.28
   ATP + D-Glyceraldehyde => ADP + Glyceraldehyde 3-phosphate + proton  (cytosol)
   Genes: g.2651.peg.563 or g.2651.peg.1936

3. Hexokinase (D-Mannose:ATP), EC 2.7.1.1, 2.7.1.7
   ATP + D-Mannose => ADP + proton + D-Mannose 6-phosphate  (cytosol)

4. Mannose-6-Phosphate Isomerase, EC 5.3.1.8
   D-Mannose 6-phosphate <=> D-Fructose 6-phosphate  (cytosol)
   Genes: g.2651.peg.1730 or g.2651.peg.145

5. Phosphomannomutase, EC 5.4.2.8
   D-Mannose 1-phosphate <=> D-Mannose 6-phosphate  (cytosol)
   Genes: g.2651.peg.810 or g.2651.peg.1548

6. Mannose-1-Phosphate Guanylyltransferase (GDP), EC 2.7.7.22
   GDP + proton + D-Mannose 1-phosphate => GDP-alpha-D-mannose(2-) + hydrogenphosphate  (cytosol)
   Genes: (g.2651.peg.427 or g.2651.peg.3116 or g.2651.peg.3550 or g.2651.peg.3142) or (g.2651.peg.3116 or g.2651.peg.427 or g.2651.peg.3142 or g.2651.peg.3550)

7. GDP-D-Mannose Dehydratase, EC 4.2.1.47
   GDP-alpha-D-mannose(2-) => GDP-4-dehydro-6-deoxy-alpha-D-mannose(2-) + Water  (cytosol)
   Genes: g.2651.peg.1419 or g.2651.peg.1537

8. GDP-L-Fucose Synthase, EC 1.1.1.271
   GDP-4-dehydro-6-deoxy-alpha-D-mannose(2-) + proton + Nicotinamide adenine dinucleotide phosphate - reduced => GDP-L-fucose(2-) + Nicotinamide adenine dinucleotide phosphate  (cytosol)
   Genes: g.2651.peg.1571 or g.2651.peg.1486

9. xylose isomerase, EC 5.3.1.5
   D-glucose <=> D-Fructose  (cytosol)
   Genes: g.2651.peg.1502 or g.2651.peg.818

10. Hexokinase (D-Fructose:ATP), EC 2.7.1.1, 2.7.1.4
   ATP + D-Fructose => ADP + D-Fructose 6-phosphate + proton  (cytosol)
   Genes: g.2651.peg.1443 or g.2651.peg.733